DNA replication in Flavobacterium fryxellicola

Class: Genetic information processing. Proteins placed by automatic annotation (unreviewed entries).

Member: ribonucleoside-diphosphate reductase (EC 1.17.4.1). Genes: FBFR_10265 (A0A167XCB3)
  a 2'-deoxyribonucleoside 5'-diphosphate + [thioredoxin]-disulfide + H2O = a ribonucleoside 5'-diphosphate + [thioredoxin]-dithiol [RHEA:23252]
Other members. Genes: FBFR_10270 (A0A167XDW4)
